Benzoate degradation in Klebsiella pneumoniae ERR2221372
Subsystem of AGORA2 Klebsiella pneumoniae ERR2221372, a genome-scale metabolic model of Klebsiella pneumoniae ERR2221372, version 2.01. It holds 11 reactions and 15 genes.
Reactions are grouped by the subsystem they have in other AGORA2 strains.

1. 2-Oxo-2,5-dihydrofuran-5-acetate delta3-delat2-isomerase (25K5O2AI), EC 5.3.3.4
   Muconolactone ⇌ 5-Oxo-4,5-dihydrofuran-2-acetate  (cytoplasm)
   Genes: ERR2221372.contigs.RAST.CDS.4778

2. 3-oxoadipate enol-lactone hydrolase (OXOAEL), EC 3.1.1.24
   5-Oxo-4,5-dihydrofuran-2-acetate + H2O → 3-Oxoadipate + H+  (cytoplasm)
   Genes: ERR2221372.contigs.RAST.CDS.605

3. 4-oxalocrotonate tautomerase (2HMCOXT), EC 5.3.2.6
   2-Hydroxymuconate ⇌ 4-Oxalocrotonate  (cytoplasm)
   Genes: ERR2221372.contigs.RAST.CDS.4145

4. protocatechuate 3,4-dioxygenase (34DCCBR), EC 1.13.11.3
   Protocatechuate + O2 → 3-Carboxy-cis,cis-muconate + 2 H+  (cytoplasm)
   Genes: ERR2221372.contigs.RAST.CDS.4695 or ERR2221372.contigs.RAST.CDS.4696

5. 2-Carboxy-2,5-dihydro-5-oxofuran-2-acetate lyase (decyclizing) (PCAB), EC 5.5.1.2
   2-Carboxy-2,5-dihydro-5-oxofuran-2-acetate ⇌ 3-Carboxy-cis,cis-muconate + H+  (cytoplasm)
   Genes: ERR2221372.contigs.RAST.CDS.604

6. benzoate 1,2-dioxygenase (BZ12DOX), EC 1.14.12.10
   benzoate + H+ + NADH + O2 → cis-1,2-dihydroxycyclohexa-3,5-diene-1-carboxylate + NAD+  (cytoplasm)
   Genes: ERR2221372.contigs.RAST.CDS.4781 or ERR2221372.contigs.RAST.CDS.4780

7. 1,2-dihydrodihydroxybenzoate dehydrogenase (BZDIOLDH), EC 1.3.1.25
   cis-1,2-dihydroxycyclohexa-3,5-diene-1-carboxylate + NAD+ → Catechol + CO2 + H+ + NADH  (cytoplasm)
   Genes: ERR2221372.contigs.RAST.CDS.4783

8. catechol 1,2-dioxygenase (CATDOX), EC 1.13.11.1
   Catechol + O2 → cis,cis-Muconate + H+  (cytoplasm)
   Genes: ERR2221372.contigs.RAST.CDS.4779

9. muconate cycloisomerase (MUCCYCI), EC 5.5.1.1
   cis,cis-Muconate + H+ ⇌ mucolactone  (cytoplasm)
   Genes: ERR2221372.contigs.RAST.CDS.4777

10. Benzoate 1,2-dioxygenase, NADP (BZ12DOXy), EC 1.14.12.10
   benzoate + H+ + NADPH + O2 → cis-1,2-dihydroxycyclohexa-3,5-diene-1-carboxylate + NADP+  (cytoplasm)
   Genes: ERR2221372.contigs.RAST.CDS.4781 or ERR2221372.contigs.RAST.CDS.4780

11. 4-carboxymuconolactone decarboxylase (CMLDC), EC 4.1.1.44
   2-Carboxy-2,5-dihydro-5-oxofuran-2-acetate + H+ → 5-Oxo-4,5-dihydrofuran-2-acetate + CO2  (cytoplasm)
   Genes: ERR2221372.contigs.RAST.CDS.370 or ERR2221372.contigs.RAST.CDS.2230 or ERR2221372.contigs.RAST.CDS.5018 or ERR2221372.contigs.RAST.CDS.606